Fatty Acid Metabolism in Streptomyces pluripotens MUSC 135
Subsystem of EMBL GEMs Streptomyces pluripotens MUSC 135, a genome-scale metabolic model of Streptomyces pluripotens MUSC 135. It holds 12 reactions and 8 genes.
The model file names no subsystems; reactions are grouped by the subsystem or pathway that their identifiers have in BiGG, VMH, KEGG or MetaCyc, so a group may be only a fragment of its pathway.

1. Stearoyl CoA desaturase  n C180CoA   n C181CoA, EC 1.14.19.1
   H+ + Nicotinamide adenine dinucleotide phosphate - reduced + O2 + Stearoyl-CoA (n-C18:0CoA) → 2 H2O + Nicotinamide adenine dinucleotide phosphate + Octadecenoyl-CoA (n-C18:1CoA)  (cytosol)
   Genes: WP_039655422.1

2. FAO10
   ATP + 9 Coenzyme A + 7 Flavin adenine dinucleotide oxidized + 8 H2O + 8 Nicotinamide adenine dinucleotide + Octadecenoate (n-C18:1) → 9 Acetyl-CoA + AMP + 7 Flavin adenine dinucleotide reduced + 8 H+ + 8 Nicotinamide adenine dinucleotide - reduced + Diphosphate  (cytosol)
   Genes: WP_039651544.1 and WP_039655430.1 and WP_043432487.1 and WP_086083097.1

3. FAO11
   ATP + 8 Coenzyme A + 6 Flavin adenine dinucleotide oxidized + 7 H2O + Hexadecenoate (n-C16:1) + 7 Nicotinamide adenine dinucleotide → 8 Acetyl-CoA + AMP + 6 Flavin adenine dinucleotide reduced + 7 H+ + 7 Nicotinamide adenine dinucleotide - reduced + Diphosphate  (cytosol)
   Genes: WP_039651544.1 and WP_039655430.1 and WP_043432487.1 and WP_086083097.1

4. Fatty acid synthase  n C140, EC 2.3.1.85
   Dodecanoate (n-C12:0) + 3 H+ + Malonyl-CoA + 2 Nicotinamide adenine dinucleotide phosphate - reduced → CO2 + Coenzyme A + H2O + 2 Nicotinamide adenine dinucleotide phosphate + Tetradecanoate (n-C14:0)  (cytosol)
   Genes: WP_039654508.1

5. Fatty acid oxidation (tetradecanoate)
   ATP + 7 Coenzyme A + 6 Flavin adenine dinucleotide oxidized + 6 H2O + 6 Nicotinamide adenine dinucleotide + Tetradecanoate (n-C14:0) → 7 Acetyl-CoA + AMP + 6 Flavin adenine dinucleotide reduced + 6 H+ + 6 Nicotinamide adenine dinucleotide - reduced + Diphosphate  (cytosol)
   Genes: WP_039651544.1 and WP_039655430.1 and WP_043432487.1 and WP_086083097.1

6. Malonyl-CoA Decarboxylase cytoplasmic, EC 4.1.1.9
   H+ + Malonyl-CoA → Acetyl-CoA + CO2  (cytosol)
   Genes: WP_039652587.1

7. PLCD
   H2O + Phosphatidyl 1D myo inositol → 1,2-Diacyl-sn-glycerol (dihexadecanoyl, n-C16:0) + H+ + 1D-myo-Inositol 1-phosphate  (cytosol)
   Genes: WP_039655410.1

8. PLIPA1E160, EC 3.1.1.32
   H2O + Phosphatidylethanolamine (dihexadecanoyl, n-C16:0) → 2-Acyl-sn-glycero-3-phosphoethanolamine (n-C16:0) + H+ + Hexadecanoate (n-C16:0)  (cytosol)

9. Fatty acid oxidation (n-C16:0)
   ATP + 8 Coenzyme A + 7 Flavin adenine dinucleotide oxidized + 7 H2O + Hexadecanoate (n-C16:0) + 7 Nicotinamide adenine dinucleotide → 8 Acetyl-CoA + AMP + 7 Flavin adenine dinucleotide reduced + 7 H+ + 7 Nicotinamide adenine dinucleotide - reduced + Diphosphate  (cytosol)
   Genes: WP_039651544.1 and WP_039655430.1 and WP_043432487.1 and WP_086083097.1

10. PLIPA1E180, EC 3.1.1.32
   H2O + Phosphatidylethanolamine (dioctadecanoyl, n-C18:0) → 2-Acyl-sn-glycero-3-phosphoethanolamine (n-C18:0) + H+ + Octadecanoate (n-C18:0)  (cytosol)

11. Fatty acid oxidation (octadecanoate)
   ATP + 9 Coenzyme A + 8 Flavin adenine dinucleotide oxidized + 8 H2O + 8 Nicotinamide adenine dinucleotide + Octadecanoate (n-C18:0) → 9 Acetyl-CoA + AMP + 8 Flavin adenine dinucleotide reduced + 8 H+ + 8 Nicotinamide adenine dinucleotide - reduced + Diphosphate  (cytosol)
   Genes: WP_039651544.1 and WP_039655430.1 and WP_043432487.1 and WP_086083097.1

12. FAS200
   3 H+ + Malonyl-CoA + 2 Nicotinamide adenine dinucleotide phosphate - reduced + Octadecanoate (n-C18:0) → CO2 + Coenzyme A + H2O + 2 Nicotinamide adenine dinucleotide phosphate + Arachidic acid  (cytosol)

Genes: WP_039655422.1, WP_039651544.1, WP_039655430.1, WP_043432487.1, WP_086083097.1, WP_039654508.1, WP_039652587.1, WP_039655410.1